Pathway: Glycolysis / Gluconeogenesis - Microbacterium schleiferi
KEGG pathway msf00010
Organism: Microbacterium schleiferi (Prokaryotes > Bacteria > Actinomycetota > Microbacterium)
Projected from a reference pathway through KEGG orthologs, so not all of it need apply to this organism.
Class: Metabolism > Carbohydrate metabolism

Glycolysis is the process of converting glucose into pyruvate and generating small amounts of ATP (energy) and NADH (reducing power). It is a central pathway that produces important precursor metabolites: six-carbon compounds of glucose-6P and fructose-6P and three-carbon compounds of glycerone-P, glyceraldehyde-3P, glycerate-3P, phosphoenolpyruvate, and pyruvate. Acetyl-CoA, another important precursor metabolite, is produced by oxidative decarboxylation of pyruvate. When the enzyme genes of this pathway are examined in completely sequenced genomes, the reaction steps of three-carbon compounds from glycerone-P to pyruvate form a conserved core module, which is found in almost all organisms and which sometimes contains operon structures in bacterial genomes. Gluconeogenesis is a synthesis pathway of glucose from noncarbohydrate precursors. It is essentially a reversal of glycolysis with minor variations of alternative paths.

## Glycolysis (Embden-Meyerhof pathway), glucose => pyruvate (module M00001, complete in this genome)
(1) alpha-D-Glucose => alpha-D-Glucose 6-phosphate. ATP + alpha-D-Glucose <=> ADP + alpha-D-Glucose 6-phosphate (R01786, EC 2.7.1.2). Catalysed by glucokinase: IT882_03235. Alternatively: Polyphosphate + alpha-D-Glucose <=> Polyphosphate + alpha-D-Glucose 6-phosphate (R02189, EC 2.7.1.63). Catalysed by polyphosphate glucokinase: IT882_08175.
(2) alpha-D-Glucose 6-phosphate <=> D-Fructose 6-phosphate (R13199, EC 5.3.1.9). Catalysed by glucose-6-phosphate isomerase: pgi (IT882_06565), IT882_07095.
(3) D-Fructose 6-phosphate => D-Fructose 1,6-bisphosphate. ATP + D-Fructose 6-phosphate <=> ADP + D-Fructose 1,6-bisphosphate (R00756, EC 2.7.1.11). Catalysed by ATP-dependent phosphofructokinase / diphosphate-dependent phosphofructokinase: IT882_04770.
(4) D-Fructose 1,6-bisphosphate <=> Glycerone phosphate + D-Glyceraldehyde 3-phosphate (R01068, EC 4.1.2.13). Catalysed by fructose-bisphosphate aldolase, class II: fbaA (IT882_10690).
(5) Glycerone phosphate <=> D-Glyceraldehyde 3-phosphate. D-Glyceraldehyde 3-phosphate <=> Glycerone phosphate (R01015, EC 5.3.1.1). Catalysed by triosephosphate isomerase (TIM): IT882_07065.
(6) D-Glyceraldehyde 3-phosphate <=> 3-Phospho-D-glyceroyl phosphate. D-Glyceraldehyde 3-phosphate + Orthophosphate + NAD+ <=> 3-Phospho-D-glyceroyl phosphate + NADH + H+ (R01061, EC 1.2.1.12). Catalysed by glyceraldehyde 3-phosphate dehydrogenase (phosphorylating): gap (IT882_07055).
(7) 3-Phospho-D-glyceroyl phosphate <=> 3-Phospho-D-glycerate. ATP + 3-Phospho-D-glycerate <=> ADP + 3-Phospho-D-glyceroyl phosphate (R01512, EC 2.7.2.3). Catalysed by phosphoglycerate kinase: IT882_07060.
(8) 3-Phospho-D-glycerate <=> 2-Phospho-D-glycerate. 2-Phospho-D-glycerate <=> 3-Phospho-D-glycerate (R01518, EC 5.4.2.11). Catalysed by 2,3-bisphosphoglycerate-dependent phosphoglycerate mutase: IT882_12015.
(9) 2-Phospho-D-glycerate <=> Phosphoenolpyruvate. 2-Phospho-D-glycerate <=> Phosphoenolpyruvate + H2O (R00658, EC 4.2.1.11). Catalysed by enolase 1/2/3: eno (IT882_10875).
(10) Phosphoenolpyruvate => Pyruvate. ATP + Pyruvate <=> ADP + Phosphoenolpyruvate (R00200, EC 2.7.1.40). Catalysed by pyruvate kinase: pyk (IT882_07460), pyk (IT882_09120).

## Gluconeogenesis, oxaloacetate => fructose-6P (module M00003, complete in this genome)
(1) Oxaloacetate => Phosphoenolpyruvate. GTP + Oxaloacetate <=> GDP + Phosphoenolpyruvate + CO2 (R00431, EC 4.1.1.32). Catalysed by phosphoenolpyruvate carboxykinase (GTP): IT882_03295. Alternatively: ITP + Oxaloacetate <=> IDP + Phosphoenolpyruvate + CO2 (R00726, EC 4.1.1.32). Catalysed by phosphoenolpyruvate carboxykinase (GTP): IT882_03295.
(2) Phosphoenolpyruvate <=> 2-Phospho-D-glycerate. Reaction R00658 (eno), as in step 9 of module M00001.
(3) 2-Phospho-D-glycerate <=> 3-Phospho-D-glycerate. Reaction R01518 (IT882_12015), as in step 8 of module M00001.
(4) 3-Phospho-D-glycerate <=> 3-Phospho-D-glyceroyl phosphate. Reaction R01512 (IT882_07060), as in step 7 of module M00001.
(5) 3-Phospho-D-glyceroyl phosphate <=> D-Glyceraldehyde 3-phosphate. Reaction R01061 (gap), as in step 6 of module M00001.
(6) D-Glyceraldehyde 3-phosphate <=> Glycerone phosphate. Reaction R01015 (IT882_07065), as in step 5 of module M00001.
(7) Glycerone phosphate + D-Glyceraldehyde 3-phosphate <=> D-Fructose 1,6-bisphosphate. Reaction R01068 (fbaA), as in step 4 of module M00001.
(8) D-Fructose 1,6-bisphosphate => D-Fructose 6-phosphate. D-Fructose 1,6-bisphosphate + H2O <=> D-Fructose 6-phosphate + Orthophosphate (R00762, EC 3.1.3.11). Catalysed by fructose-1,6-bisphosphatase II: glpX (IT882_10680).

## Pyruvate oxidation, pyruvate => acetyl-CoA (module M00307, complete in this genome)
(1) Pyruvate + Thiamin diphosphate => 2-(alpha-Hydroxyethyl)thiamine diphosphate. Pyruvate + Thiamin diphosphate <=> 2-(alpha-Hydroxyethyl)thiamine diphosphate + CO2 (R00014, EC 1.2.4.1). Catalysed by pyruvate dehydrogenase E1 component: aceE (IT882_08195).
(2) 2-(alpha-Hydroxyethyl)thiamine diphosphate + Enzyme N6-(lipoyl)lysine <=> [Dihydrolipoyllysine-residue acetyltransferase] S-acetyldihydrolipoyllysine + Thiamin diphosphate (R03270, EC 1.2.4.1). Catalysed by pyruvate dehydrogenase E1 component: aceE.
(3) [Dihydrolipoyllysine-residue acetyltransferase] S-acetyldihydrolipoyllysine <=> Acetyl-CoA + Enzyme N6-(dihydrolipoyl)lysine. Acetyl-CoA + Enzyme N6-(dihydrolipoyl)lysine <=> CoA + [Dihydrolipoyllysine-residue acetyltransferase] S-acetyldihydrolipoyllysine (R02569, EC 2.3.1.12). Catalysed by pyruvate dehydrogenase E2 component (dihydrolipoyllysine-residue acetyltransferase): sucB (IT882_07920), IT882_11910.
- Alternative to steps 1-3: Pyruvate => Acetyl-CoA. Pyruvate + CoA + NAD+ <=> Acetyl-CoA + CO2 + NADH + H+ (R00209, EC 1.2.1.104). Catalysed by pyruvate dehydrogenase E1 component: aceE; dihydrolipoyl dehydrogenase: lpdA (IT882_06060), lpdA (IT882_07915); pyruvate dehydrogenase E2 component (dihydrolipoyllysine-residue acetyltransferase): sucB, IT882_11910.
(4) Enzyme N6-(dihydrolipoyl)lysine <=> Enzyme N6-(lipoyl)lysine. Enzyme N6-(dihydrolipoyl)lysine + NAD+ <=> Enzyme N6-(lipoyl)lysine + NADH + H+ (R07618, EC 1.8.1.4). Catalysed by dihydrolipoyl dehydrogenase: lpdA.

## Further reactions
- alpha-D-Glucose <=> beta-D-Glucose (R01602, EC 5.1.3.3). Catalysed by aldose 1-epimerase: IT882_13940, IT882_00745.
- beta-D-Glucose => beta-D-Glucose 6-phosphate. ATP + beta-D-Glucose <=> ADP + beta-D-Glucose 6-phosphate (R01600, EC 2.7.1.2). Catalysed by glucokinase: IT882_03235.
- beta-D-Glucose => beta-D-Glucose 6-phosphate. Polyphosphate + beta-D-Glucose <=> Polyphosphate + beta-D-Glucose 6-phosphate (R02187, EC 2.7.1.63). Catalysed by polyphosphate glucokinase: IT882_08175.
- alpha-D-Glucose 6-phosphate <=> beta-D-Glucose 6-phosphate (R02739, EC 5.3.1.9). Catalysed by glucose-6-phosphate isomerase: pgi, IT882_07095.
- alpha-D-Glucose 6-phosphate <=> beta-D-Fructose 6-phosphate (R02740, EC 5.3.1.9). Catalysed by glucose-6-phosphate isomerase: pgi, IT882_07095.
- D-Fructose 6-phosphate <=> D-Fructose 1,6-bisphosphate. Diphosphate + D-Fructose 6-phosphate <=> Orthophosphate + D-Fructose 1,6-bisphosphate (R00764, EC 2.7.1.90). Catalysed by ATP-dependent phosphofructokinase / diphosphate-dependent phosphofructokinase: IT882_04770.
- Pyruvate <=> Phosphoenolpyruvate. ATP + Pyruvate + H2O <=> AMP + Phosphoenolpyruvate + Orthophosphate (R00199, EC 2.7.9.2). Catalysed by pyruvate, water dikinase: ppsA (IT882_14020).
- Acetate => Acetyl-CoA. ATP + Acetate + CoA <=> AMP + Diphosphate + Acetyl-CoA (R00235, EC 6.2.1.1). Catalysed by acetyl-CoA synthetase: acs (IT882_12275).
- Acetaldehyde <=> Acetate. Acetaldehyde + NADP+ + H2O <=> Acetate + NADPH + H+ (R00711, EC 1.2.1.-). Catalysed by aldehyde dehydrogenase: IT882_16025.
- (S)-Lactate <=> Pyruvate. (S)-Lactate + NAD+ <=> Pyruvate + NADH + H+ (R00703, EC 1.1.1.27). Catalysed by L-lactate dehydrogenase: IT882_01320.
- Ethanol <=> Acetaldehyde. Ethanol + NAD+ <=> Acetaldehyde + NADH + H+ (R00754, EC 1.1.1.1). Catalysed by acetaldehyde dehydrogenase / alcohol dehydrogenase: adhE (IT882_05975); alcohol dehydrogenase, propanol-preferring: IT882_15850, IT882_16040.
- D-Glucose 1-phosphate <=> alpha-D-Glucose 6-phosphate (R00959, EC 5.4.2.2). Catalysed by phosphoglucomutase: IT882_14135.

## Modules complete in this genome
- Glycolysis, core module involving three-carbon compounds (M00002)
- Gluconeogenesis, oxaloacetate => fructose-6P (M00003)
- Glycolysis (Embden-Meyerhof pathway), glucose => pyruvate (M00001)
- Pyruvate oxidation, pyruvate => acetyl-CoA (M00307)
